Pinene, camphor and geraniol degradation - Paracoccus liaowanqingii
KEGG pathway plia00907
Organism: Paracoccus liaowanqingii (Prokaryotes > Bacteria > Alphaproteobacteria > Paracoccus)
Derived from the reference map by orthology, which does not show that the pathway is active here.
Only part of this genome's gene assignments is listed here.
Class: Metabolism > Metabolism of terpenoids and polyketides

Reactions:
- 3-Hydroxy-3-(4-methylpent-3-en-1-yl)glutaryl-CoA => 7-Methyl-3-oxo-6-octenoyl-CoA. 3-Hydroxy-3-(4-methylpent-3-en-1-yl)glutaryl-CoA <=> 7-Methyl-3-oxo-6-octenoyl-CoA + Acetate (R08090, EC 4.1.3.4). Catalysed by hydroxymethylglutaryl-CoA lyase: E4191_05830, E4191_07145, E4191_15400.
- (2E)-5-Methylhexa-2,4-dienoyl-CoA => 3-Hydroxy-5-methylhex-4-enoyl-CoA. (2E)-5-Methylhexa-2,4-dienoyl-CoA + H2O <=> 3-Hydroxy-5-methylhex-4-enoyl-CoA (R08093, EC 4.2.1.17). Catalysed by 3-hydroxyacyl-CoA dehydrogenase / enoyl-CoA hydratase / 3-hydroxybutyryl-CoA epimerase: E4191_12540.
- 3-Hydroxy-5-methylhex-4-enoyl-CoA => 5-Methyl-3-oxo-4-hexenoyl-CoA. 3-Hydroxy-5-methylhex-4-enoyl-CoA + NAD+ <=> 5-Methyl-3-oxo-4-hexenoyl-CoA + NADH + H+ (R08094, EC 1.1.1.35). Catalysed by 3-hydroxyacyl-CoA dehydrogenase / enoyl-CoA hydratase / 3-hydroxybutyryl-CoA epimerase: E4191_12540.
- cis-2-Methyl-5-isopropylhexa-2,5-dienoyl-CoA => 3-Hydroxy-2,6-dimethyl-5-methylene-heptanoyl-CoA. cis-2-Methyl-5-isopropylhexa-2,5-dienoyl-CoA + H2O <=> 3-Hydroxy-2,6-dimethyl-5-methylene-heptanoyl-CoA (R06411, EC 4.2.1.17). Catalysed by 3-hydroxyacyl-CoA dehydrogenase / enoyl-CoA hydratase / 3-hydroxybutyryl-CoA epimerase: E4191_12540.
- trans-2-Methyl-5-isopropylhexa-2,5-dienoyl-CoA => 3-Hydroxy-2,6-dimethyl-5-methylene-heptanoyl-CoA. trans-2-Methyl-5-isopropylhexa-2,5-dienoyl-CoA + H2O <=> 3-Hydroxy-2,6-dimethyl-5-methylene-heptanoyl-CoA (R06412, EC 4.2.1.17). Catalysed by 3-hydroxyacyl-CoA dehydrogenase / enoyl-CoA hydratase / 3-hydroxybutyryl-CoA epimerase: E4191_12540.
